Histidine biosynthesis in endosymbiont of Bathymodiolus septemdierum Myojin knoll

Genome GCF_001547755.1 (Gammaproteobacteria); 9 of 11 orthologous groups present.

- PrsA, Phosphoribosylpyrophosphate synthetase (COG0462; EC 2.7.6.1): BSEPE_RS06925 (WP_066045468.1, 320 aa)
- HisG, ATP phosphoribosyltransferase (COG0040; EC 2.4.2.17): BSEPE_RS04115 (WP_066044404.1, 205 aa)
- HisI2, Phosphoribosyl-ATP pyrophosphohydrolase (COG0140; EC 3.6.1.31): BSEPE_RS02075 (WP_066043347.1, 105 aa)
- HisI1, Phosphoribosyl-AMP cyclohydrolase (COG0139; EC 3.5.4.19): BSEPE_RS02080 (WP_066043349.1, 126 aa)
- HisA, Phosphoribosylformimino-5-aminoimidazole carboxamide ribonucleotide (ProFAR) isomerase (COG0106; EC 5.3.1.16): BSEPE_RS07365 (WP_066045708.1, 243 aa)
- HisF, Imidazole glycerol-phosphate, synthase subunit (COG0107; EC 4.3.2.10): BSEPE_RS00195 (WP_066042320.1, 255 aa)
- HisH, Imidazole glycerol-phosphate synthase, glutamine amidotransferase subunit (COG0118; EC 4.3.2.10): BSEPE_RS00960 (WP_066042733.1, 205 aa)
- HisB2, Imidazole glycerol-phosphate dehydratase (COG0131; EC 4.2.1.19): BSEPE_RS00955 (WP_066045976.1, 193 aa)
- HisD, Histidinol dehydrogenase (COG0141; EC 1.1.1.23): BSEPE_RS04110 (WP_066044401.1, 430 aa)
Not found in this genome: HisB1/GmhB (COG0241), HIS2 (COG1387)
